Pathway: Pentose phosphate pathway - Methanolobus zinderi
KEGG pathway mzi00030
Organism: Methanolobus zinderi (Prokaryotes > Archaea > Methanobacteriota > Methanolobus)
Projected from a reference pathway through KEGG orthologs, so not all of it need apply to this organism.
Only part of this genome's gene assignments is listed here.
Class: Metabolism > Carbohydrate metabolism

The pentose phosphate pathway is a process of glucose turnover that produces NADPH as reducing equivalents and pentoses as essential parts of nucleotides. There are two different phases in the pathway. One is irreversible oxidative phase in which glucose-6P is converted to ribulose-5P by oxidative decarboxylation, and NADPH is generated. The other is reversible non-oxidative phase in which phosphorylated sugars are interconverted to generate xylulose-5P, ribulose-5P, and ribose-5P. Phosphoribosyl pyrophosphate (PRPP) formed from ribose-5P is an activated compound used in the biosynthesis of histidine and purine/pyrimidine nucleotides. This pathway map also shows the Entner-Doudoroff pathway where 6-P-gluconate is dehydrated and then cleaved into pyruvate and glyceraldehyde-3P.

Pentose phosphate pathway, archaea, fructose-6P => ribose-5P (module M00580, complete in this genome):
1) D-Fructose 6-phosphate <=> D-arabino-Hex-3-ulose 6-phosphate. D-arabino-Hex-3-ulose 6-phosphate <=> D-Fructose 6-phosphate (R05339, EC 5.3.1.27). Catalysed by 6-phospho-3-hexuloisomerase: hxlB (HWN40_00620); 3-hexulose-6-phosphate synthase / 6-phospho-3-hexuloisomerase: HWN40_01805.
2) D-arabino-Hex-3-ulose 6-phosphate <=> D-Ribulose 5-phosphate. D-Ribulose 5-phosphate + Formaldehyde <=> D-arabino-Hex-3-ulose 6-phosphate (R05338, EC 4.1.2.43). Catalysed by bifunctional enzyme Fae/Hps: HWN40_01665; 3-hexulose-6-phosphate synthase / 6-phospho-3-hexuloisomerase: HWN40_01805.
3) D-Ribulose 5-phosphate <=> D-Ribose 5-phosphate. D-Ribose 5-phosphate <=> D-Ribulose 5-phosphate (R01056, EC 5.3.1.6). Catalysed by ribose 5-phosphate isomerase A: rpiA (HWN40_07450).

Formaldehyde assimilation, ribulose monophosphate pathway (module M00345, partly present):
1) D-Ribulose 5-phosphate + Formaldehyde <=> D-arabino-Hex-3-ulose 6-phosphate. Reaction R05338 (HWN40_01665, HWN40_01805), as in step 2 of module M00580.
2) D-arabino-Hex-3-ulose 6-phosphate <=> D-Fructose 6-phosphate. Reaction R05339 (hxlB, HWN40_01805), as in step 1 of module M00580.
3) D-Fructose 6-phosphate => D-Fructose 1,6-bisphosphate. ATP + D-Fructose 6-phosphate <=> ADP + D-Fructose 1,6-bisphosphate (R00756, EC 2.7.1.11). Catalysed by 6-phosphofructokinase 2: HWN40_08135.
4) D-Fructose 1,6-bisphosphate <=> D-Glyceraldehyde 3-phosphate. D-Fructose 1,6-bisphosphate <=> Glycerone phosphate + D-Glyceraldehyde 3-phosphate (R01068, EC 4.1.2.13). Catalysed by fructose-bisphosphate aldolase / 6-deoxy-5-ketofructose 1-phosphate synthase: HWN40_02565; fructose-bisphosphate aldolase / 2-amino-3,7-dideoxy-D-threo-hept-6-ulosonate synthase: HWN40_01580, HWN40_01705.

Further reactions:
  D-Fructose 6-phosphate <=> alpha-D-Glucose 6-phosphate. alpha-D-Glucose 6-phosphate <=> D-Fructose 6-phosphate (R13199, EC 5.3.1.9). Catalysed by glucose-6-phosphate isomerase, archaeal: HWN40_11435.
  alpha-D-Glucose 6-phosphate <=> beta-D-Glucose 6-phosphate (R02739, EC 5.3.1.9). Catalysed by glucose-6-phosphate isomerase, archaeal: HWN40_11435.
  D-Ribose 5-phosphate <=> 5-Phospho-alpha-D-ribose 1-diphosphate. ATP + D-Ribose 5-phosphate <=> AMP + 5-Phospho-alpha-D-ribose 1-diphosphate (R01049, EC 2.7.6.1). Catalysed by ribose-phosphate pyrophosphokinase: HWN40_00560.
  D-Glyceraldehyde => D-Glycerate. D-Glyceraldehyde + H2O + Oxidized ferredoxin <=> D-Glycerate + H+ + Reduced ferredoxin (R08571, EC 1.2.7.5). Catalysed by aldehyde:ferredoxin oxidoreductase: HWN40_00405.
  D-Fructose 1,6-bisphosphate => D-Fructose 6-phosphate. D-Fructose 1,6-bisphosphate + H2O <=> D-Fructose 6-phosphate + Orthophosphate (R00762, EC 3.1.3.11). Catalysed by fructose-1,6-bisphosphatase II: glpX (HWN40_02640).
  D-Fructose 6-phosphate => D-Fructose 1,6-bisphosphate. ADP + D-Fructose 6-phosphate <=> AMP + D-Fructose 1,6-bisphosphate (R05805, EC 2.7.1.146). Catalysed by ADP-dependent phosphofructokinase/glucokinase: HWN40_02795, HWN40_02800.
  alpha-D-Glucose 6-phosphate <=> beta-D-Fructose 6-phosphate (R02740, EC 5.3.1.9). Catalysed by glucose-6-phosphate isomerase, archaeal: HWN40_11435.
  D-Glycerate => 2-Phospho-D-glycerate. D-Glycerate + ATP <=> 2-Phospho-D-glycerate + ADP (R08572, EC 2.7.1.165). Catalysed by glycerate 2-kinase: HWN40_03295.
  alpha-D-Ribose 1-phosphate <=> D-Ribose 5-phosphate (R01057, EC 5.4.2.2). Catalysed by phosphomannomutase / phosphoglucomutase: glmM (HWN40_12185).
  D-Ribose 1,5-bisphosphate <=> D-Ribulose 1,5-bisphosphate (R10555, EC 5.3.1.29). Catalysed by ribose 1,5-bisphosphate isomerase: HWN40_00750.

Modules complete in this genome:
  PRPP biosynthesis, ribose-5P => PRPP (M00005)
  Pentose phosphate pathway, archaea, fructose-6P => ribose-5P (M00580)
  Pentose bisphosphate pathway (nucleoside degradation), archaea, nucleoside/NMP => 3-PGA/glycerone phosphate (M00968)
